Urea degradation in Gluconobacter roseus NBRC 3990

Class: Nitrogen metabolism. Proteins placed by automatic annotation (unreviewed entries).

Sub-pathway: CO(2) and NH(3) from urea (urease route)
Step 1 of 1: urease (EC 3.5.1.5). Genes: ureB (GRO01_24300, A0A4Y3M804), ureC (GRO01_24310, A0A4Y3M8I3), ureA (GRO01_24290, A0A4Y3M8J3)
  urea + 2 H2O + H(+) = hydrogencarbonate + 2 NH4(+) [RHEA:20557]
